MapMan bin: Carbohydrate metabolism > mannose metabolism > phosphomannomutase
Species: Elaeis guineensis
Database: MapMan bin assignment (PLAZA 5.0)
Identifier: 3.6.2
Parent bin: Carbohydrate metabolism > mannose metabolism

Genes assigned to this bin (4):
- p5.00_sc00129_p0025
- p5.00_sc00001_p0816
- p5.00_sc00205_p0025
- p5.00_sc00129_p0026
